AGORA2 Microbacterium gubbeenense DSM 15944: Galactose metabolism
Organism: Microbacterium gubbeenense DSM 15944
9 reactions and 12 genes.
Reactions are grouped by the subsystem they have in other AGORA2 strains.

1. 2-dehydro-3-deoxy-6-phosphogalactonate aldolase (DDPGALA), EC 4.1.2.21
   2-Dehydro-3-deoxy-D-galactonate 6-phosphate ⇌ Glyceraldehyde 3-phosphate + Pyruvate  (cytoplasm)
   Genes: g.207197.CDS.2541

2. Tagatose-bisphosphate aldolase (TGBPA), EC 4.1.2.40
   D-Tagatose 1,6-biphosphate ⇌ Dihydroxyacetone phosphate + Glyceraldehyde 3-phosphate  (cytoplasm)
   Genes: g.207197.CDS.782

3. galactose-6-phosphate isomerase (GAL6PI), EC 5.3.1.26
   6-Phospho-D-galactose ⇌ D-Tagatose 6-phosphate  (cytoplasm)
   Genes: g.207197.CDS.378

4. b-galactosidase (LACZ), EC 3.2.1.23
   Water + Lactose → D-Galactose + D-glucose  (cytoplasm)
   Genes: g.207197.CDS.1908 or g.207197.CDS.1588 or g.207197.CDS.577 or g.207197.CDS.716 or g.207197.CDS.1908 or g.207197.CDS.1588 or g.207197.CDS.716 or g.207197.CDS.577

5. Galactokinase (GALK), EC 2.7.1.6
   ATP + D-Galactose → ADP + D-galactopyranose 1-phosphate + proton  (cytoplasm)
   Genes: g.207197.CDS.1238

6. Galactose-1-Phosphate Uridylyltransferase (GALT), EC 2.7.7.10, 2.7.7.64
   D-galactopyranose 1-phosphate + proton + UTP ⇌ Diphosphate + UDP-D-galactose(2-)  (cytoplasm)
   Genes: g.207197.CDS.1107

7. UDPglucose 4-Epimerase (UDPG4E), EC 5.1.3.2
   UDPglucose ⇌ UDP-D-galactose(2-)  (cytoplasm)
   Genes: g.207197.CDS.1835 or g.207197.CDS.443

8. UDPglucose-Hexose-1-Phosphate Uridylyltransferase (UGLT), EC 2.7.7.12
   D-galactopyranose 1-phosphate + UDPglucose ⇌ D-Glucose 1-phosphate + UDP-D-galactose(2-)  (cytoplasm)

9. UTP-Glucose-1-Phosphate Uridylyltransferase (GALU), EC 2.7.7.9
   D-Glucose 1-phosphate + proton + UTP ⇌ Diphosphate + UDPglucose  (cytoplasm)
   Genes: g.207197.CDS.1117

Genes: g.207197.CDS.2541, g.207197.CDS.378, g.207197.CDS.1238, g.207197.CDS.1107, g.207197.CDS.1117, g.207197.CDS.1908, g.207197.CDS.1588, g.207197.CDS.577, g.207197.CDS.716, g.207197.CDS.782, g.207197.CDS.1835, g.207197.CDS.443